# Cell cycle organisation > mitosis and meiosis > sister chromatid separation > cohesin regulator complex > component SMC3/TTN7

Organism: Solanum tuberosum
Source: MapMan bin assignment (PLAZA 5.0)

Genes assigned to this bin (1):
- PGSC0003DMG400005912

Identifier: 13.3.4.1.2
Parent bin: Cell cycle organisation > mitosis and meiosis > sister chromatid separation > cohesin regulator complex
